# Sulfur relay system - Ancylobacter sp. TS-1
KEGG pathway anc04122
Organism: Ancylobacter sp. TS-1 (Prokaryotes > Bacteria > Alphaproteobacteria > Ancylobacter)
Genes are placed on KEGG's reference pathway by orthology. The organism may not use every step.
Class: Genetic Information Processing > Folding, sorting and degradation

Interactions and regulation (reference wiring, genes placed by orthology)
Key: -> activation, -| inhibition, => induced expression, =| repressed expression, --- binding, -+- dissociation, ..> indirect effect, -/- lost interaction, ... state change.
GBB76_02275 [iscS] -> sseA
moaD --- moeB
moaD -> GBB76_07015 [MOCS2B]
GBB76_02275 [iscS] -> moeB

Genes
GBB76_02275: aminotransferase class V-fold PLP-dependent enzyme [K04487; EC 2.8.1.7]
sseA (GBB76_02565): 3-mercaptopyruvate sulfurtransferase [K01011; EC 2.8.1.1, 2.8.1.2]
mnmA (GBB76_07240): tRNA 2-thiouridine(34) synthase MnmA [K00566; EC 2.8.1.13]
GBB76_07015: molybdenum cofactor biosynthesis protein MoaE [K03635; EC 2.8.1.12]
moaA (GBB76_01205): GTP 3',8-cyclase MoaA [K03639; EC 4.1.99.22]
moaA (GBB76_17080): GTP 3',8-cyclase MoaA [K03639; EC 4.1.99.22]
moaD (GBB76_07010): molybdopterin converting factor subunit 1 [K03636]
moeB (GBB76_16040): molybdopterin-synthase adenylyltransferase MoeB [K21029; EC 2.7.7.80]
moaC (GBB76_04695): cyclic pyranopterin monophosphate synthase MoaC [K03637; EC 4.6.1.17]
moaB (GBB76_14785): molybdenum cofactor biosynthesis protein B [K03638; EC 2.7.7.75]
thiS (GBB76_07730): sulfur carrier protein ThiS [K03154]
